FAD biosynthesis in Pedobacter duraquae

Class: Cofactor biosynthesis. Proteins placed by automatic annotation (unreviewed entries).

Sub-pathway: FAD from FMN
Step 1 of 1: FAD synthase (EC 2.7.7.2); riboflavin kinase (EC 2.7.1.26). Genes: CLV32_2313 (A0A4R6IMC7)
  FMN + ATP + H(+) = FAD + diphosphate [RHEA:17237]
  riboflavin + ATP = FMN + ADP + H(+) [RHEA:14357]
